Organism: Consotaella salsifontis. Proteins placed by automatic annotation (unreviewed entries).

Sub-pathway: formate from pyruvate
Step 1 of 1: formate C-acetyltransferase (EC 2.3.1.54). Genes: SAMN05428963_102268 (A0A1T4MSN1)
  formate + acetyl-CoA = pyruvate + CoA [RHEA:11844]

Pathway: pyruvate fermentation (fermentation) in Consotaella salsifontis.
